One subsystem of AGORA2 Fusobacterium nucleatum subsp polymorphum ATCC 10953, a genome-scale metabolic model of Fusobacterium nucleatum subsp polymorphum ATCC 10953, version 2.01: 3 reactions and 3 genes.

1. Digalactosylceramide galactohydrolase
   Digalactosylceramide + Water <-> D-Galactose + D-galactosyl-N-acylsphingosine  (cytosol)
   Genes: AT688_RS04710

2. Sphingomyelin Phosphodiesterase, EC 3.1.4.12
   Water + sphingomyelin betaine -> choline phosphate(1-) + N-acylsphingosine + proton  (cytosol)
   Genes: AT688_RS02270

3. Ceramide Glucosyltransferase, EC 2.4.1.80
   N-acylsphingosine + UDPglucose -> D-glucosyl-N-acylsphingosine + proton + UDP  (cytosol)
   Genes: AT688_RS02570

Genes: AT688_RS04710, AT688_RS02570, AT688_RS02270

Subsystem: Sphingolipid metabolism